Organism: Glycine max
Source: SoyCyc table of 20230103 (computationally predicted pathway/genome database)

Reactions in order:
1. (S)-(+)-allantoin [out] + H+ [out] => (S)-(+)-allantoin [in] + H+ [in] (location: inner membrane (sensu Gram-negative Bacteria))
   no enzyme is linked to this step in the database
2. (S)-(+)-allantoin + H2O => H+ + allantoate (EC 3.5.2.5)
   enzyme: allantoinase, encoded by Glyma.15G073000, Glyma.15G072900, Glyma.13G240500, Glyma.13G240600
3. 2 H+ + allantoate + H2O => (S)-ureidoglycine + ammonium + CO2 (EC 3.5.3.9)
   enzyme: allantoate amidohydrolase, encoded by Glyma.15G156900, Glyma.09G050800
4. (S)-ureidoglycine + H2O => (S)-ureidoglycolate + ammonium (EC 3.5.3.26)
   enzyme: (S)-ureidoglycine aminohydrolase, encoded by Glyma.17G148400, Glyma.05G066500

Genes (8): Glyma.15G073000, Glyma.15G072900, Glyma.13G240500, Glyma.13G240600, Glyma.15G156900, Glyma.09G050800, Glyma.17G148400, Glyma.05G066500

Pathway name: allantoin degradation to ureidoglycolate II (ammonia producing)

Identifier: PWY-5698
Pathway class: Allantoin Degradation
Part of: allantoin degradation to glyoxylate II; allantoin degradation to glyoxylate III
Evidence in the reference record: experimental

Summary (from the reference record of this pathway):
Many organisms that degrade (S)-(+)-allantoin do so with the concomitant production of ammonia. There are two steps in which ammonia can form during allantoin degradation, and the first of them is the conversion of allantoate to (S)-ureidoglycolate by the enzyme allantoate amidohydrolase, which occurs via the intermediate a (-)-ureidoglycine. Other organisms can perform this conversion in a single step with production of urea (see allantoin degradation to ureidoglycolate I (urea producing)).
